Pathway: Streptomycin biosynthesis - Burkholderia cepacia DDS 7H-2
KEGG pathway bced00521
Organism: Burkholderia cepacia DDS 7H-2 (Prokaryotes > Bacteria > Betaproteobacteria > Burkholderia)
Genes are placed on KEGG's reference pathway by orthology. The organism may not use every step.
Class: Metabolism > Biosynthesis of other secondary metabolites

Streptomycin is an aminocyclitol-aminoglycoside antibiotic produced by Streptomyces griseus. Streptomycin consists of aminocyclitol (streptidine), 6-deoxyhexose (streptose), and N-methyl-L-glucosamine moieties, which are formed by independent biosynthetic pathways. All of the moieties are derived from D-glucose. The streptidine moiety is synthesized via myo-inositol, which is then oxidized at C-1 and transaminated to give scyllo-inosamine. After phosphorylation, the compound is transamidinated by arginine. The same procedure is repeated at the C-3 position. The streptose moiety is made from D-glucose via a dTDP-glucose pathway. The exact biosynthetic route for the N-methyl-L-glucosamine moiety is unknown, though the biosynthetic gene cluster have been proposed.

dTDP-L-Rha biosynthesis, Glc-1P => dTDP-L-Rha (module M00793, complete in this genome)
1. D-Glucose 1-phosphate => dTDP-glucose. dTTP + D-Glucose 1-phosphate <=> Diphosphate + dTDP-glucose (R02328, EC 2.7.7.24). Catalysed by glucose-1-phosphate thymidylyltransferase: rfbA (DM42_1057), rfbA (DM42_958).
2. dTDP-glucose => dTDP-4-oxo-6-deoxy-D-glucose. dTDP-glucose <=> dTDP-4-oxo-6-deoxy-D-glucose + H2O (R06513, EC 4.2.1.46). Catalysed by dTDP-glucose 4,6-dehydratase: rfbB (DM42_1059), rfbB (DM42_959).
3. dTDP-4-oxo-6-deoxy-D-glucose <=> dTDP-4-dehydro-beta-L-rhamnose (R06514, EC 5.1.3.13). Catalysed by dTDP-4-dehydrorhamnose 3,5-epimerase: rfbC (DM42_1056), rfbC (DM42_957).
4. dTDP-4-dehydro-beta-L-rhamnose => dTDP-L-rhamnose. dTDP-L-rhamnose + NADP+ <=> dTDP-4-dehydro-beta-L-rhamnose + NADPH + H+ (R02777, EC 1.1.1.133). Catalysed by dTDP-4-dehydrorhamnose reductase: rfbD (DM42_1058), DM42_6581, rfbD (DM42_956).

Further reactions
* D-Glucose 1-phosphate <=> D-Glucose 6-phosphate (R08639, EC 5.4.2.2). Catalysed by phosphomannomutase / phosphoglucomutase: DM42_935.
* 1D-myo-Inositol 3-phosphate => myo-Inositol. 1D-myo-Inositol 3-phosphate + H2O <=> myo-Inositol + Orthophosphate (R01187, EC 3.1.3.25). Catalysed by myo-inositol-1(or 4)-monophosphatase: DM42_3002.
* myo-Inositol => 2,4,6/3,5-Pentahydroxycyclohexanone. myo-Inositol + NAD+ <=> 2,4,6/3,5-Pentahydroxycyclohexanone + NADH + H+ (R01183, EC 1.1.1.18). Catalysed by myo-inositol 2-dehydrogenase / D-chiro-inositol 1-dehydrogenase: DM42_2385, DM42_272.
* D-Glucose => D-Glucose 6-phosphate. ATP + D-Glucose <=> ADP + D-Glucose 6-phosphate (R00299, EC 2.7.1.2). Catalysed by glucokinase: glk (DM42_877).

Modules complete in this genome
* dTDP-L-Rha biosynthesis, Glc-1P => dTDP-L-Rha (M00793)
